Organism: Callithrix jacchus

Ligands in cell-cell communication lists:
1. DHH: listed by ConnectomeDB2025; inferred from the human pair; PMID 10050855, 9811851
2. IHH: listed by ConnectomeDB2025; inferred from the human pair; PMID 10050855, 8662546, 9811851
3. SCUBE2: listed by ConnectomeDB2025; inferred from the human pair; PMID 19480626
4. SHH: listed by ConnectomeDB2025; inferred from the human pair; PMID 10050855, 9811851

Receptor: PTCH1